# Glutathione metabolism - Oleidesulfovibrio alaskensis
KEGG pathway dde00480
Organism: Oleidesulfovibrio alaskensis (Prokaryotes > Bacteria > Thermodesulfobacteriota > Oleidesulfovibrio)
Projected from a reference pathway through KEGG orthologs, so not all of it need apply to this organism.
Class: Metabolism > Metabolism of other amino acids

Reactions:
  Glutathione => Cys-Gly + L-Glutamate. Glutathione + H2O <=> Cys-Gly + L-Glutamate (R00494, EC 3.4.19.13). Catalysed by gamma-glutamyltranspeptidase / glutathione hydrolase: Dde_1641.
  Cys-Gly => Glycine + L-Cysteine. Cys-Gly + H2O <=> L-Cysteine + Glycine (R00899, EC 3.4.11.1). Catalysed by leucyl aminopeptidase: Dde_0568.
  Glutathione + L-Amino acid => (5-L-Glutamyl)-L-amino acid + Cys-Gly. Glutathione + L-Amino acid <=> Cys-Gly + (5-L-Glutamyl)-L-amino acid (R01262, EC 2.3.2.2). Catalysed by gamma-glutamyltranspeptidase / glutathione hydrolase: Dde_1641.
  R-S-Glutathione => R-S-Cysteinylglycine + L-Glutamate. R-S-Glutathione + H2O <=> R-S-Cysteinylglycine + L-Glutamate (R03916, EC 2.3.2.2). Catalysed by gamma-glutamyltranspeptidase / glutathione hydrolase: Dde_1641.
  R-S-Cysteinylglycine => S-Substituted L-cysteine + Glycine. R-S-Cysteinylglycine + H2O <=> S-Substituted L-cysteine + Glycine (R04951, EC 3.4.11.1). Catalysed by leucyl aminopeptidase: Dde_0568.
  NADP+ => NADPH. Isocitrate + NADP+ <=> 2-Oxoglutarate + CO2 + NADPH + H+ (R00267, EC 1.1.1.42). Catalysed by isocitrate dehydrogenase: Dde_3476.
  NADP+ => NADPH. 6-Phospho-D-gluconate + NADP+ <=> D-Ribulose 5-phosphate + CO2 + NADPH + H+ (R01528, EC 1.1.1.44). Catalysed by 6-phosphogluconate dehydrogenase: Dde_3470.
  NADP+ => NADPH. beta-D-Glucose 6-phosphate + NADP+ <=> D-Glucono-1,5-lactone 6-phosphate + NADPH + H+ (R02736, EC 1.1.1.363, 1.1.1.49). Catalysed by glucose-6-phosphate 1-dehydrogenase: Dde_3471.
